MapMan bin: Coenzyme metabolism > tetrapyrrol biosynthesis > uroporphyrinogen III formation
Species: Anthoceros agrestis
Database: MapMan bin assignment (PLAZA 5.0)
Identifier: 7.12.2
Parent bin: Coenzyme metabolism > tetrapyrrol biosynthesis
Child terms with annotated genes: Coenzyme metabolism > tetrapyrrol biosynthesis > uroporphyrinogen III formation > porphobilinogen synthase (1); Coenzyme metabolism > tetrapyrrol biosynthesis > uroporphyrinogen III formation > porphobilinogen deaminase (1); Coenzyme metabolism > tetrapyrrol biosynthesis > uroporphyrinogen III formation > uroporphyrinogen III synthase (1)

Coenzyme metabolism > tetrapyrrol biosynthesis > uroporphyrinogen III formation > porphobilinogen synthase (1):
- AagrBONN_evm.TU.Sc2ySwM_117.3949

Coenzyme metabolism > tetrapyrrol biosynthesis > uroporphyrinogen III formation > porphobilinogen deaminase (1):
AagrBONN_evm.TU.Sc2ySwM_117.3714

Coenzyme metabolism > tetrapyrrol biosynthesis > uroporphyrinogen III formation > uroporphyrinogen III synthase (1):
- AagrBONN_evm.TU.Sc2ySwM_228.1283
